L-methionine biosynthesis via de novo pathway in Arsenicibacter rosenii

Class: Amino-acid biosynthesis. Proteins placed by automatic annotation (unreviewed entries).

Sub-pathway: L-homocysteine from O-succinyl-L-homoserine
Step 1 of 1. Genes: metZ (BLX24_06865, A0A1S2VMH3)
  O-succinyl-L-homoserine + hydrogen sulfide = L-homocysteine + succinate [RHEA:27826]

Sub-pathway: L-homoserine from L-aspartate
Step 1 of 3: aspartate kinase (EC 2.7.2.4). Genes: BLX24_04065 (A0A1S2VP66), BLX24_05605 (A0A1S2VQ45)
  L-aspartate + ATP = 4-phospho-L-aspartate + ADP [RHEA:23776]
Step 1 of 3: aspartate kinase (EC 2.7.2.4); homoserine dehydrogenase (EC 1.1.1.3). Genes: BLX24_14250 (A0A1S2VKG3)
  L-aspartate + ATP = 4-phospho-L-aspartate + ADP [RHEA:23776]
  L-homoserine + NAD(+) = L-aspartate 4-semialdehyde + NADH + H(+) [RHEA:15757]
  L-homoserine + NADP(+) = L-aspartate 4-semialdehyde + NADPH + H(+) [RHEA:15761]
Step 2 of 3: aspartate-semialdehyde dehydrogenase (EC 1.2.1.11). Genes: asd (BLX24_26245, A0A1S2VBP9)
  L-aspartate 4-semialdehyde + phosphate + NADP(+) = 4-phospho-L-aspartate + NADPH + H(+) [RHEA:24284]

Sub-pathway: L-methionine from L-homocysteine (MetE route)
Step 1 of 1: 5-methyltetrahydropteroyltriglutamate--homocysteine S-methyltransferase (EC 2.1.1.14). Genes: metE (BLX24_29245, A0A1S2VAA6)
  5-methyltetrahydropteroyltri-L-glutamate + L-homocysteine = tetrahydropteroyltri-L-glutamate + L-methionine [RHEA:21196]

Sub-pathway: L-methionine from L-homocysteine (MetH route)
Step 1 of 1: methionine synthase (EC 2.1.1.13). Genes: BLX24_24425 (A0A1S2VCV1)
  (6S)-5-methyl-5,6,7,8-tetrahydrofolate + L-homocysteine = (6S)-5,6,7,8-tetrahydrofolate + L-methionine [RHEA:11172]

Sub-pathway: O-acetyl-L-homoserine from L-homoserine
Step 1 of 1: homoserine O-acetyltransferase (EC 2.3.1.31). Genes: metXA (BLX24_09925, A0A1S2VM42)
  L-homoserine + acetyl-CoA = O-acetyl-L-homoserine + CoA [RHEA:13701]
